# Solute transport > carrier-mediated transport > MFS superfamily > SP family > monosaccharide transporter (STP)

Organism: Lonicera japonica
Source: MapMan bin assignment (PLAZA 5.0)

Genes assigned to this bin (17):
- Lj2C828T6
- Lj6A717T147
- Lj7A660T38
- Lj3C778T1
- Lj3A762T36
- Lj3C760T2
- Lj3A739T52
- Lj2A195T74
- Lj6C711T14
- Lj1C977T17
- Lj1A1214T66
- Lj2A829T60
- Lj3A756T28
- Lj3A739T54
- Lj3C738T17
- Lj6A598T61
- Lj9C353T13

Identifier: 24.2.2.1.6
Parent bin: Solute transport > carrier-mediated transport > MFS superfamily > SP family
